Pathway: Purine metabolism - Parabacteroides distasonis
KEGG pathway pdi00230
Organism: Parabacteroides distasonis (Prokaryotes > Bacteria > Bacteroidota > Parabacteroides)
The steps and any description are KEGG's general ones. This genome's genes are matched to them by orthology.
Class: Metabolism > Nucleotide metabolism

## Guanine ribonucleotide biosynthesis, IMP => GDP,GTP (module M00050, complete in this genome)
Step 1: IMP => Xanthosine 5'-phosphate. IMP + NAD+ + H2O <=> Xanthosine 5'-phosphate + NADH + H+ (R01130, EC 1.1.1.205). Catalysed by IMP dehydrogenase: BDI_0090, BDI_2393.
Step 2: Xanthosine 5'-phosphate => GMP. ATP + Xanthosine 5'-phosphate + Ammonia <=> AMP + Diphosphate + GMP (R01230, EC 6.3.5.2). Catalysed by GMP synthase (glutamine-hydrolysing): BDI_1828, BDI_1829. Alternatively: ATP + Xanthosine 5'-phosphate + L-Glutamine + H2O <=> AMP + Diphosphate + GMP + L-Glutamate (R01231, EC 6.3.5.2). Catalysed by GMP synthase (glutamine-hydrolysing): BDI_1828, BDI_1829.
Step 3: GMP <=> GDP. ATP + GMP <=> ADP + GDP (R00332, EC 2.7.4.8). Catalysed by guanylate kinase: BDI_0156.
Step 4: GDP <=> GTP. ATP + GDP <=> ADP + GTP (R00330, EC 2.7.4.6). Catalysed by nucleoside-diphosphate kinase: BDI_1575.

## Adenine ribonucleotide biosynthesis, IMP => ADP,ATP (module M00049, complete in this genome)
Step 1: IMP => N6-(1,2-Dicarboxyethyl)-AMP. GTP + IMP + L-Aspartate <=> GDP + Orthophosphate + N6-(1,2-Dicarboxyethyl)-AMP (R01135, EC 6.3.4.4). Catalysed by adenylosuccinate synthase: BDI_3782.
Step 2: N6-(1,2-Dicarboxyethyl)-AMP => AMP. N6-(1,2-Dicarboxyethyl)-AMP <=> Fumarate + AMP (R01083, EC 4.3.2.2). Catalysed by adenylosuccinate lyase: BDI_3725.
Step 3: AMP <=> ADP. ATP + AMP <=> 2 ADP (R00127, EC 2.7.4.3). Catalysed by adenylate kinase: BDI_1898.
Step 4: ADP <=> ATP. ATP + NDP <=> ADP + Nucleoside triphosphate (R00331, EC 2.7.4.6). Catalysed by nucleoside-diphosphate kinase: BDI_1575.

## De novo purine biosynthesis, PRPP + glutamine => IMP (module M00048, partly present)
Step 1: 5-Phospho-alpha-D-ribose 1-diphosphate + L-Glutamine => 5-Phosphoribosylamine. 5-Phosphoribosylamine + Diphosphate + L-Glutamate <=> L-Glutamine + 5-Phospho-alpha-D-ribose 1-diphosphate + H2O (R01072, EC 2.4.2.14). Catalysed by amidophosphoribosyltransferase: BDI_0310, BDI_0578.
Step 2: 5-Phosphoribosylamine => 5'-Phosphoribosylglycinamide. ATP + 5-Phosphoribosylamine + Glycine <=> ADP + Orthophosphate + 5'-Phosphoribosylglycinamide (R04144, EC 6.3.4.13). Catalysed by phosphoribosylamine---glycine ligase: BDI_3095.
Step 3: 5'-Phosphoribosylglycinamide => 5'-Phosphoribosyl-N-formylglycinamide. 10-Formyltetrahydrofolate + 5'-Phosphoribosylglycinamide <=> Tetrahydrofolate + 5'-Phosphoribosyl-N-formylglycinamide (R04325, EC 2.1.2.2). Catalysed by phosphoribosylglycinamide formyltransferase 1: BDI_2826. Alternatively: Formate + ATP + 5'-Phosphoribosylglycinamide <=> ADP + Orthophosphate + 5'-Phosphoribosyl-N-formylglycinamide (R06974, EC 6.3.1.21). Catalysed by phosphoribosylglycinamide formyltransferase 2: BDI_3578.
Step 4: 5'-Phosphoribosyl-N-formylglycinamide => 2-(Formamido)-N1-(5'-phosphoribosyl)acetamidine. ATP + 5'-Phosphoribosyl-N-formylglycinamide + L-Glutamine + H2O <=> ADP + Orthophosphate + 2-(Formamido)-N1-(5'-phosphoribosyl)acetamidine + L-Glutamate (R04463, EC 6.3.5.3). Catalysed by phosphoribosylformylglycinamidine synthase: BDI_2525.
Step 5: 2-(Formamido)-N1-(5'-phosphoribosyl)acetamidine => Aminoimidazole ribotide. ATP + 2-(Formamido)-N1-(5'-phosphoribosyl)acetamidine <=> ADP + Orthophosphate + Aminoimidazole ribotide (R04208, EC 6.3.3.1). Catalysed by phosphoribosylformylglycinamidine cyclo-ligase: BDI_2101.
Step 6: Aminoimidazole ribotide => 5-Carboxyamino-1-(5-phospho-D-ribosyl)imidazole. Reaction R07404. No gene is listed for this step.
Step 7: 5-Carboxyamino-1-(5-phospho-D-ribosyl)imidazole <=> 1-(5-Phospho-D-ribosyl)-5-amino-4-imidazolecarboxylate (R07405, EC 5.4.99.18). Catalysed by 5-(carboxyamino)imidazole ribonucleotide mutase: BDI_3172.
Step 8: 1-(5-Phospho-D-ribosyl)-5-amino-4-imidazolecarboxylate <=> 1-(5'-Phosphoribosyl)-5-amino-4-(N-succinocarboxamide)-imidazole. ATP + 1-(5-Phospho-D-ribosyl)-5-amino-4-imidazolecarboxylate + L-Aspartate <=> ADP + Orthophosphate + 1-(5'-Phosphoribosyl)-5-amino-4-(N-succinocarboxamide)-imidazole (R04591, EC 6.3.2.6). Catalysed by phosphoribosylaminoimidazole-succinocarboxamide synthase: BDI_1987.
Step 9: 1-(5'-Phosphoribosyl)-5-amino-4-(N-succinocarboxamide)-imidazole <=> 1-(5'-Phosphoribosyl)-5-amino-4-imidazolecarboxamide. 1-(5'-Phosphoribosyl)-5-amino-4-(N-succinocarboxamide)-imidazole <=> Fumarate + 1-(5'-Phosphoribosyl)-5-amino-4-imidazolecarboxamide (R04559, EC 4.3.2.2). Catalysed by adenylosuccinate lyase: BDI_3725.
Step 10: 1-(5'-Phosphoribosyl)-5-amino-4-imidazolecarboxamide => 1-(5'-Phosphoribosyl)-5-formamido-4-imidazolecarboxamide. 10-Formyltetrahydrofolate + 1-(5'-Phosphoribosyl)-5-amino-4-imidazolecarboxamide <=> Tetrahydrofolate + 1-(5'-Phosphoribosyl)-5-formamido-4-imidazolecarboxamide (R04560, EC 2.1.2.3). Catalysed by phosphoribosylaminoimidazolecarboxamide formyltransferase / IMP cyclohydrolase: BDI_1885.
Step 11: 1-(5'-Phosphoribosyl)-5-formamido-4-imidazolecarboxamide <=> IMP. IMP + H2O <=> 1-(5'-Phosphoribosyl)-5-formamido-4-imidazolecarboxamide (R01127, EC 3.5.4.10). Catalysed by phosphoribosylaminoimidazolecarboxamide formyltransferase / IMP cyclohydrolase: BDI_1885.

## Deoxyribonucleotide biosynthesis, ADP/GDP/CDP/UDP => dATP/dGTP/dCTP/dUTP (module M00053, partly present)
Step 1: ADP => dADP. dADP + Thioredoxin disulfide + H2O <=> Thioredoxin + ADP (R02017, EC 1.17.4.1). Catalysed by ribonucleoside-diphosphate reductase alpha chain: BDI_0002.
Step 2: dADP <=> dATP. ATP + dADP <=> ADP + dATP (R01137, EC 2.7.4.6). Catalysed by nucleoside-diphosphate kinase: BDI_1575.
Step 3: New starting compound: GDP => dGDP. dGDP + Thioredoxin disulfide + H2O <=> GDP + Thioredoxin (R02019, EC 1.17.4.1). Catalysed by ribonucleoside-diphosphate reductase alpha chain: BDI_0002.
Step 4: dGDP <=> dGTP. ATP + dGDP <=> ADP + dGTP (R01857, EC 2.7.4.6). Catalysed by nucleoside-diphosphate kinase: BDI_1575.
Step 5: New starting compound: CDP => dCDP. dCDP + Thioredoxin disulfide + H2O <=> Thioredoxin + CDP (R02024, EC 1.17.4.1). Catalysed by ribonucleoside-diphosphate reductase alpha chain: BDI_0002.
Step 6: dCDP => dCTP. ATP + dCDP <=> ADP + dCTP (R02326, EC 2.7.4.6). Catalysed by nucleoside-diphosphate kinase: BDI_1575.
Step 7: New starting compound: UDP => dUDP. dUDP + Thioredoxin disulfide + H2O <=> Thioredoxin + UDP (R02018, EC 1.17.4.1). Catalysed by ribonucleoside-diphosphate reductase alpha chain: BDI_0002.
Step 8: dUDP => dUTP. ATP + dUDP <=> ADP + dUTP (R02331, EC 2.7.4.6). Catalysed by nucleoside-diphosphate kinase: BDI_1575.

## Adenine ribonucleotide degradation, AMP => Urate (module M00958, partly present)
Step 1: AMP => IMP. Reaction R00181. No gene is listed for this step.
Step 2: IMP => Inosine. IMP + H2O <=> Inosine + Orthophosphate (R01126, EC 3.1.3.5). Catalysed by 5'/3'-nucleotidase: BDI_2635; 5'-nucleotidase / UDP-sugar diphosphatase: BDI_1439.
Step 3: From the substrate of step 1: AMP => Adenosine. AMP + H2O <=> Adenosine + Orthophosphate (R00183, EC 3.1.3.5). Catalysed by 5'/3'-nucleotidase: BDI_2635; 5'-nucleotidase / UDP-sugar diphosphatase: BDI_1439.
Step 4: Adenosine => Inosine. Adenosine + H2O <=> Inosine + Ammonia (R01560, EC 3.5.4.4). Catalysed by purine-nucleoside/S-methyl-5'-thioadenosine phosphorylase / adenosine deaminase: BDI_1896.
Step 5: Inosine <=> Hypoxanthine. Inosine + Orthophosphate <=> Hypoxanthine + alpha-D-Ribose 1-phosphate (R01863, EC 2.4.2.1). Catalysed by purine-nucleoside phosphorylase: BDI_1085; purine-nucleoside/S-methyl-5'-thioadenosine phosphorylase / adenosine deaminase: BDI_1896.
Step 6: Hypoxanthine => Xanthine. Reaction R01768 or R01769. No gene is listed for this step.
Step 7: Xanthine => Urate. Reaction R02103 or R02107. No gene is listed for this step.

## Guanine ribonucleotide degradation, GMP => Urate (module M00959, partly present)
Step 1: GMP => Guanosine. GMP + H2O <=> Guanosine + Orthophosphate (R01227, EC 3.1.3.5). Catalysed by 5'/3'-nucleotidase: BDI_2635; 5'-nucleotidase / UDP-sugar diphosphatase: BDI_1439.
Step 2: Guanosine <=> Guanine. Guanosine + Orthophosphate <=> Guanine + alpha-D-Ribose 1-phosphate (R02147, EC 2.4.2.1). Catalysed by purine-nucleoside phosphorylase: BDI_1085; purine-nucleoside/S-methyl-5'-thioadenosine phosphorylase / adenosine deaminase: BDI_1896.
Step 3: Guanine => Xanthine. Guanine + H2O <=> Xanthine + Ammonia (R01676, EC 3.5.4.3). Catalysed by guanine deaminase: BDI_1128.
Step 4: Xanthine => Urate. Reaction R02103 or R02107. No gene is listed for this step.

## Further reactions
  D-Ribose 5-phosphate => 5-Phospho-alpha-D-ribose 1-diphosphate. ATP + D-Ribose 5-phosphate <=> AMP + 5-Phospho-alpha-D-ribose 1-diphosphate (R01049, EC 2.7.6.1). Catalysed by ribose-phosphate pyrophosphokinase: BDI_3777.
  AMP => Adenine. AMP + H2O <=> Adenine + D-Ribose 5-phosphate (R00182, EC 3.2.2.4). Catalysed by AMP nucleosidase: BDI_1116.
  Adenine => Hypoxanthine. Adenine + H2O <=> Hypoxanthine + Ammonia (R01244, EC 3.5.4.2). Catalysed by adenine deaminase: BDI_2966.
  Hypoxanthine => IMP. IMP + Diphosphate <=> Hypoxanthine + 5-Phospho-alpha-D-ribose 1-diphosphate (R01132, EC 2.4.2.8). Catalysed by hypoxanthine phosphoribosyltransferase: BDI_1899.
  Adenine <=> Deoxyadenosine. Deoxyadenosine + Orthophosphate <=> Adenine + 2-Deoxy-D-ribose 1-phosphate (R02557, EC 2.4.2.1). Catalysed by purine-nucleoside phosphorylase: BDI_1085.
  dAMP <=> dADP. ATP + dAMP <=> ADP + dADP (R01547, EC 2.7.4.3). Catalysed by adenylate kinase: BDI_1898.
  dAMP <=> Deoxyadenosine. dAMP + H2O <=> Deoxyadenosine + Orthophosphate (R02088, EC 3.1.3.5). Catalysed by 5'/3'-nucleotidase: BDI_2635; 5'-nucleotidase / UDP-sugar diphosphatase: BDI_1439.
  Deoxyinosine <=> Hypoxanthine. Deoxyinosine + Orthophosphate <=> Hypoxanthine + 2-Deoxy-D-ribose 1-phosphate (R02748, EC 2.4.2.1). Catalysed by purine-nucleoside phosphorylase: BDI_1085.
  Adenosine <=> Adenine. Adenosine + Orthophosphate <=> Adenine + alpha-D-Ribose 1-phosphate (R01561, EC 2.4.2.1). Catalysed by purine-nucleoside phosphorylase: BDI_1085; purine-nucleoside/S-methyl-5'-thioadenosine phosphorylase / adenosine deaminase: BDI_1896.
  Xanthine => Xanthosine 5'-phosphate. Xanthosine 5'-phosphate + Diphosphate <=> Xanthine + 5-Phospho-alpha-D-ribose 1-diphosphate (R02142, EC 2.4.2.22, 2.4.2.8). Catalysed by hypoxanthine phosphoribosyltransferase: BDI_1899; xanthine phosphoribosyltransferase: BDI_1502.
  Xanthosine 5'-phosphate => Xanthosine. Xanthosine 5'-phosphate + H2O <=> Xanthosine + Orthophosphate (R02719, EC 3.1.3.5). Catalysed by 5'/3'-nucleotidase: BDI_2635; 5'-nucleotidase / UDP-sugar diphosphatase: BDI_1439.
  Xanthosine <=> Xanthine. Xanthosine + Orthophosphate <=> Xanthine + alpha-D-Ribose 1-phosphate (R02297, EC 2.4.2.1). Catalysed by purine-nucleoside phosphorylase: BDI_1085.
  ATP => 3',5'-Cyclic AMP. ATP <=> 3',5'-Cyclic AMP + Diphosphate (R00089, EC 4.6.1.1). Catalysed by adenylate cyclase: BDI_3761.
  ATP => dATP. ATP + Formate <=> dATP + CO2 + H2O (R11634, EC 1.1.98.6). Catalysed by ribonucleoside-triphosphate reductase (formate): BDI_3407.
  Guanine => GMP. GMP + Diphosphate <=> Guanine + 5-Phospho-alpha-D-ribose 1-diphosphate (R01229, EC 2.4.2.22, 2.4.2.8). Catalysed by hypoxanthine phosphoribosyltransferase: BDI_1899; xanthine phosphoribosyltransferase: BDI_1502.
  dGTP => dGMP. dGTP + H2O <=> dGMP + Diphosphate (R01855, EC 3.6.1.-). Catalysed by XTP/dITP diphosphohydrolase: BDI_3010.
  dGMP <=> Deoxyguanosine. dGMP + H2O <=> Deoxyguanosine + Orthophosphate (R01968, EC 3.1.3.5). Catalysed by 5'/3'-nucleotidase: BDI_2635; 5'-nucleotidase / UDP-sugar diphosphatase: BDI_1439.
  dGMP <=> dGDP. ATP + dGMP <=> ADP + dGDP (R02090, EC 2.7.4.8). Catalysed by guanylate kinase: BDI_0156.
  N6-Succino-2-amino-2'-deoxyadenylate => dZMP. N6-Succino-2-amino-2'-deoxyadenylate <=> dZMP + Fumarate (R12851, EC 4.3.2.2). Catalysed by adenylosuccinate lyase: BDI_3725.
  dZMP => dZDP. dZMP + ATP <=> dZDP + ADP (R12852, EC 2.7.4.8). Catalysed by guanylate kinase: BDI_0156.
  dZDP => dZTP. dZDP + ATP <=> dZTP + ADP (R12853, EC 2.7.4.6). Catalysed by nucleoside-diphosphate kinase: BDI_1575.
  Deoxyguanosine <=> Guanine. Deoxyguanosine + Orthophosphate <=> Guanine + 2-Deoxy-D-ribose 1-phosphate (R01969, EC 2.4.2.1). Catalysed by purine-nucleoside phosphorylase: BDI_1085.
  dGTP => Deoxyguanosine. dGTP + H2O <=> Deoxyguanosine + Triphosphate (R01856, EC 3.1.5.1). Catalysed by dGTPase: BDI_3378.
  GTP => Guanosine 3'-diphosphate 5'-triphosphate. ATP + GTP <=> AMP + Guanosine 3'-diphosphate 5'-triphosphate (R00429, EC 2.7.6.5). Catalysed by GTP diphosphokinase / guanosine-3',5'-bis(diphosphate) 3'-diphosphatase: BDI_2052, BDI_2550.
  Guanosine 3',5'-bis(diphosphate) <=> GDP. Guanosine 3',5'-bis(diphosphate) + H2O <=> GDP + Diphosphate (R00336, EC 3.1.7.2). Catalysed by GTP diphosphokinase / guanosine-3',5'-bis(diphosphate) 3'-diphosphatase: BDI_2052, BDI_2550.
  GTP => 3',5'-Cyclic GMP. GTP <=> 3',5'-Cyclic GMP + Diphosphate (R00434, EC 4.6.1.1). Catalysed by adenylate cyclase: BDI_3761.
  GTP => dGTP. GTP + Formate <=> dGTP + CO2 + H2O (R11633, EC 1.1.98.6). Catalysed by ribonucleoside-triphosphate reductase (formate): BDI_3407.
  IDP <=> ITP. ATP + IDP <=> ADP + ITP (R00722, EC 2.7.4.6). Catalysed by nucleoside-diphosphate kinase: BDI_1575.
  ITP => IMP. ITP + H2O <=> IMP + Diphosphate (R00720, EC 3.6.1.66). Catalysed by XTP/dITP diphosphohydrolase: BDI_3010.
  alpha-D-Ribose 1-phosphate <=> D-Ribose 5-phosphate (R01057, EC 5.4.2.2). Catalysed by phosphoglucomutase: BDI_2097.
  XTP => Xanthosine 5'-phosphate. XTP + H2O <=> Xanthosine 5'-phosphate + Diphosphate (R02720, EC 3.6.1.66). Catalysed by XTP/dITP diphosphohydrolase: BDI_3010.
  dIDP <=> dITP. ATP + dIDP <=> ADP + dITP (R03530, EC 2.7.4.6). Catalysed by nucleoside-diphosphate kinase: BDI_1575.
  dITP => 2'-Deoxyinosine 5'-phosphate. dITP + H2O <=> 2'-Deoxyinosine 5'-phosphate + Diphosphate (R03531, EC 3.6.1.66). Catalysed by XTP/dITP diphosphohydrolase: BDI_3010.
  2',3'-Cyclic AMP => 3'-AMP. 2',3'-Cyclic AMP + H2O <=> 3'-AMP (R03537, EC 3.1.4.16). Catalysed by 2',3'-cyclic-nucleotide 2'-phosphodiesterase / 3'-nucleotidase: BDI_1795.
  3'-AMP => Adenosine. 3'-AMP + H2O <=> Adenosine + Orthophosphate (R01562, EC 3.1.3.6). Catalysed by 2',3'-cyclic-nucleotide 2'-phosphodiesterase / 3'-nucleotidase: BDI_1795; 5'/3'-nucleotidase: BDI_2635.
  2',3'-Cyclic GMP => Guanosine 3'-phosphate. 2',3'-Cyclic GMP + H2O <=> Guanosine 3'-phosphate (R05135, EC 3.1.4.16). Catalysed by 2',3'-cyclic-nucleotide 2'-phosphodiesterase / 3'-nucleotidase: BDI_1795.
  Guanosine 3'-phosphate => Guanosine. Guanosine 3'-phosphate + H2O <=> Guanosine + Orthophosphate (R02148, EC 3.1.3.6). Catalysed by 2',3'-cyclic-nucleotide 2'-phosphodiesterase / 3'-nucleotidase: BDI_1795; 5'/3'-nucleotidase: BDI_2635.
  Sulfate => Adenylyl sulfate. ATP + Sulfate <=> Diphosphate + Adenylyl sulfate (R00529, EC 2.7.7.4). Catalysed by sulfate adenylyltransferase subunit 1: BDI_0796; sulfate adenylyltransferase subunit 2: BDI_0795.
  Adenylyl sulfate => 3'-Phosphoadenylyl sulfate. ATP + Adenylyl sulfate <=> ADP + 3'-Phosphoadenylyl sulfate (R00509, EC 2.7.1.25). Catalysed by adenylylsulfate kinase: BDI_0794.

## Modules complete in this genome
  Adenine ribonucleotide biosynthesis, IMP => ADP,ATP (M00049)
  Guanine ribonucleotide biosynthesis, IMP => GDP,GTP (M00050)
  PRPP biosynthesis, ribose-5P => PRPP (M00005)
